Tyrosine metabolism - Halobacillus halophilus
KEGG pathway hhd00350
Organism: Halobacillus halophilus (Prokaryotes > Bacteria > Bacilli > Halobacillus)
Derived from the reference map by orthology, which does not show that the pathway is active here.
Class: Metabolism > Amino acid metabolism

## Homoprotocatechuate degradation, homoprotocatechuate => 2-oxohept-3-enedioate (module M00533, partly present)
Step 1: 3,4-Dihydroxyphenylacetate <=> 2-Hydroxy-5-carboxymethylmuconate semialdehyde. Reaction R03303. No gene is listed for this step.
Step 2: 2-Hydroxy-5-carboxymethylmuconate semialdehyde <=> 5-Carboxymethyl-2-hydroxymuconate. 2-Hydroxy-5-carboxymethylmuconate semialdehyde + NAD+ + H2O <=> 5-Carboxymethyl-2-hydroxymuconate + NADH + H+ (R04418, EC 1.2.1.60). Catalysed by 5-carboxymethyl-2-hydroxymuconic-semialdehyde dehydrogenase: HBHAL_2382.
Step 3: 5-Carboxymethyl-2-hydroxymuconate <=> 5-Carboxy-2-oxohept-3-enedioate (R04379, EC 5.3.3.10). Catalysed by 5-carboxymethyl-2-hydroxymuconate isomerase: hpcD (HBHAL_2378).
Step 4: 5-Carboxy-2-oxohept-3-enedioate => 2-Hydroxyhepta-2,4-dienedioate. 5-Carboxy-2-oxohept-3-enedioate <=> 2-Hydroxyhepta-2,4-dienedioate + CO2 (R04380, EC 4.1.1.68). Catalysed by 5-oxopent-3-ene-1,2,5-tricarboxylate decarboxylase / 2-hydroxyhepta-2,4-diene-1,7-dioate isomerase: hpaG1 (HBHAL_2376), hpaG2 (HBHAL_2377).
Step 5: 2-Hydroxyhepta-2,4-dienedioate <=> 2-Oxohept-3-enedioate. 2-Oxohept-3-enedioate <=> 2-Hydroxyhepta-2,4-dienedioate (R04134, EC 5.3.3.-). Catalysed by 5-oxopent-3-ene-1,2,5-tricarboxylate decarboxylase / 2-hydroxyhepta-2,4-diene-1,7-dioate isomerase: hpaG1, hpaG2.

## Further reactions
* L-Tyrosine <=> 3-(4-Hydroxyphenyl)pyruvate. L-Tyrosine + 2-Oxoglutarate <=> 3-(4-Hydroxyphenyl)pyruvate + L-Glutamate (R00734, EC 2.6.1.1, 2.6.1.9). Catalysed by aspartate aminotransferase: HBHAL_3251; histidinol-phosphate aminotransferase: HBHAL_2370, HBHAL_3276.
* 4-Hydroxyphenylacetate => 3,4-Dihydroxyphenylacetate. 4-Hydroxyphenylacetate + Oxygen + NADH + H+ <=> 3,4-Dihydroxyphenylacetate + NAD+ + H2O (R02698, EC 1.14.14.9). Catalysed by 4-hydroxyphenylacetate 3-monooxygenase: hpaB (HBHAL_2383), yoaI (HBHAL_3970).
* Succinate semialdehyde => Succinate. Succinate semialdehyde + NAD+ + H2O <=> Succinate + NADH + H+ (R00713, EC 1.2.1.16). Catalysed by succinate-semialdehyde dehydrogenase / glutarate-semialdehyde dehydrogenase: gabD (HBHAL_2394).
* Succinate semialdehyde => Succinate. Succinate semialdehyde + NADP+ + H2O <=> Succinate + NADPH + H+ (R00714, EC 1.2.1.16, 1.2.1.79). Catalysed by succinate-semialdehyde dehydrogenase / glutarate-semialdehyde dehydrogenase: gabD.
* 3-Hydroxyphenylacetate => 3,4-Dihydroxyphenylacetate. 3-Hydroxyphenylacetate + Oxygen + NADH + H+ <=> 3,4-Dihydroxyphenylacetate + NAD+ + H2O (R03299, EC 1.14.14.9). Catalysed by 4-hydroxyphenylacetate 3-monooxygenase: hpaB, yoaI.
* 3,4-Dihydroxyphenylethyleneglycol <=> 3,4-Dihydroxymandelaldehyde. 3,4-Dihydroxyphenylethyleneglycol + NAD+ <=> 3,4-Dihydroxymandelaldehyde + NADH + H+ (R04880, EC 1.1.1.1). Catalysed by S-(hydroxymethyl)glutathione dehydrogenase / alcohol dehydrogenase: HBHAL_1575; alcohol dehydrogenase, propanol-preferring: HBHAL_2971.
